Lysine metabolism in Verminephrobacter eiseniae EF01 2
Subsystem of EMBL GEMs Verminephrobacter eiseniae EF01 2, a genome-scale metabolic model of Verminephrobacter eiseniae EF01 2. It holds 11 reactions and 6 genes.
The model file names no subsystems; reactions are grouped by the subsystem or pathway that their identifiers have in BiGG, VMH, KEGG or MetaCyc, so a group may be only a fragment of its pathway.

reaction | equation | compartment | EC | gene rule | PMID
2 aminoadipate transaminase | L-Glutamate + 2 Oxoadipate <-> 2-Oxoglutarate + L 2 Aminoadipate | cytosol | 2.6.1.39 | - | -
Lysine racemase | L-Lysine <-> D-Lysine | cytosol | 5.1.1.9 | - | -
D Lysinepyruvate aminotransferase | Pyruvate + D-Lysine <-> D-Alanine + 6-Amino-2-oxohexanoate | cytosol | - | - | -
PPD2CSPp spontaneous cyclization reaction | 6-Amino-2-oxohexanoate <-> H2O + Delta1-Piperideine-2-carboxylate | cytosol | - | - | -
L PipecolateNADP 2 oxidoreductase | H+ + Nicotinamide adenine dinucleotide phosphate - reduced + Delta1-Piperideine-2-carboxylate -> Nicotinamide adenine dinucleotide phosphate + L-Pipecolate | cytosol | 1.5.1.21 | WP_011808682.1 | -
L Pipecolateoxygen 1 6 oxidoreductase | O2 + L-Pipecolate -> H+ + Hydrogen peroxide + 2,3,4,5-Tetrahydropyridine-2-carboxylate | cytosol | 1.5.3.7 | WP_011812152.1 | -
AAPSAS | H+ + H2O + 2,3,4,5-Tetrahydropyridine-2-carboxylate <-> L 2 Aminoadipate 6 semialdehyde | cytosol | 1.2.1.31, 1.4.1.18 | - | -
L-aminoadipate-semialdehyde dehydrogenase (NADH) | H2O + Nicotinamide adenine dinucleotide + L 2 Aminoadipate 6 semialdehyde -> 2 H+ + Nicotinamide adenine dinucleotide - reduced + L 2 Aminoadipate | cytosol | 1.2.1.31 | WP_011808581.1 | -
2 Oxoadipatelipoamde 2 oxidoreductase decarboxylating and acceptor succinylating | H+ + 2 Oxoadipate + Lipoamide -> CO2 + S-Glutaryldihydrolipoamide | cytosol | 1.2.4.2 | WP_041950201.1 | -
Glutaryl CoAdihydrolipoamide S succinyltransferase | Coenzyme A + S-Glutaryldihydrolipoamide -> Dihydrolipoamide + Glutaryl-CoA | cytosol | 2.3.1.61 | WP_011811673.1 | -
Glutaryl-CoA dehydrogenase (citosol) | Flavin adenine dinucleotide oxidized + H+ + Glutaryl-CoA -> Crotonoyl-CoA + CO2 + Flavin adenine dinucleotide reduced | cytosol | 1.3.99.7 | WP_011809495.1 | -